Carbohydrate metabolism > starch metabolism > degradation > hydrolysis and phosphorolysis > starch-debranching activities
Zostera marina, MapMan bin assignment (PLAZA 5.0)

Identifier: 3.2.3.3.2
Parent bin: Carbohydrate metabolism > starch metabolism > degradation > hydrolysis and phosphorolysis
Child terms with annotated genes: Carbohydrate metabolism > starch metabolism > degradation > hydrolysis and phosphorolysis > starch-debranching activities > isoamylase (ISA3) (1); Carbohydrate metabolism > starch metabolism > degradation > hydrolysis and phosphorolysis > starch-debranching activities > pullulanase (PU1) (1)

Carbohydrate metabolism > starch metabolism > degradation > hydrolysis and phosphorolysis > starch-debranching activities > isoamylase (ISA3) (1):
Zosma04g19980

Carbohydrate metabolism > starch metabolism > degradation > hydrolysis and phosphorolysis > starch-debranching activities > pullulanase (PU1) (1):
Zosma04g23350
